Nucleotide salvage pathway in Enterococcus gallinarum ERR2221218
Subsystem of AGORA2 Enterococcus gallinarum ERR2221218, a genome-scale metabolic model of Enterococcus gallinarum ERR2221218, version 2.01. It holds 4 reactions and 4 genes.

- Adenine + 5-Phospho-alpha-D-ribose 1-diphosphate -> AMP + Diphosphate in the cytosol. Adenine Phosphoribosyltransferase (EC 2.4.2.7, 2.4.2.8), encoded by ERR2221218.contigs.RAST.CDS.2589.
- Guanine + 5-Phospho-alpha-D-ribose 1-diphosphate -> GMP + Diphosphate in the cytosol. Guanine Phosphoribosyltransferase (EC 2.4.2.22, 2.4.2.7, 2.4.2.8), encoded by ERR2221218.contigs.RAST.CDS.495.
- Hypoxanthine + 5-Phospho-alpha-D-ribose 1-diphosphate -> IMP + Diphosphate in the cytosol. Hypoxanthine Phosphoribosyltransferase (Hypoxanthine) (EC 2.4.2.8), encoded by ERR2221218.contigs.RAST.CDS.495.
- 5-Phospho-alpha-D-ribose 1-diphosphate + uracil -> Diphosphate + UMP in the cytosol. uracil phosphoribosyltransferase (EC 2.4.2.9), encoded by (ERR2221218.contigs.RAST.CDS.2625 or ERR2221218.contigs.RAST.CDS.2387) and ERR2221218.contigs.RAST.CDS.2625.